Two-component system - Mycolicibacterium sp. HK-90
KEGG pathway myh02020
Organism: Mycolicibacterium sp. HK-90 (Prokaryotes > Bacteria > Actinomycetota > Mycolicibacterium)
Derived from the reference map by orthology, which does not show that the pathway is active here.
Class: Environmental Information Processing > Signal transduction

[Interactions and regulation (reference wiring, genes placed by orthology)]
  Orthophosphate is linked to QU592_04900 [senX3] (relation type not given).
  QU592_04900 [senX3] activates regX by phosphorylation.
  regX induces expression of pstS and QU592_04900 [senX3].
  Potassium cation activates QU592_24275 [kdpD].
  QU592_24275 [kdpD] activates QU592_24280 [kdpE] by phosphorylation.
  QU592_24280 [kdpE] induces expression of kdpA and kdpB.

[Genes]
  QU592_04900: ATP-binding protein [K07768; EC 2.7.13.3]
  regX (QU592_04905): (GenBank) two-component sensory transduction protein RegX [K07776]
  pstS (QU592_26300): (GenBank) phosphate ABC transporter substrate-binding protein PstS [K02040]
  QU592_22865: trypsin-like peptidase domain-containing protein [K04771; EC 3.4.21.107]
  QU592_24275: sensor histidine kinase KdpD [K07646; EC 2.7.13.3]
  QU592_24280: response regulator [K07667]
  kdpA (QU592_24260): (GenBank) potassium-transporting ATPase subunit KdpA [K01546]
  kdpB (QU592_24265): (GenBank) potassium-transporting ATPase subunit KdpB [K01547; EC 7.2.2.6]
  QU592_24270: potassium-transporting ATPase subunit
